Thiamine diphosphate biosynthesis in Mycobacterium ostraviense

Class: Cofactor biosynthesis. Proteins placed by automatic annotation (unreviewed entries).

Sub-pathway: 4-amino-2-methyl-5-diphosphomethylpyrimidine from 5-amino-1-(5-phospho-D-ribosyl)imidazole
Step 2 of 3: hydroxymethylpyrimidine kinase (EC 2.7.1.49); phosphooxymethylpyrimidine kinase (EC 2.7.4.7). Genes: A4G28_16430 (A0A162E6S0)
  4-amino-5-hydroxymethyl-2-methylpyrimidine + ATP = 4-amino-2-methyl-5-(phosphooxymethyl)pyrimidine + ADP + H(+) [RHEA:23096]
  4-amino-2-methyl-5-(phosphooxymethyl)pyrimidine + ATP = 4-amino-2-methyl-5-(diphosphooxymethyl)pyrimidine + ADP [RHEA:19893]

Sub-pathway: thiamine phosphate from 4-amino-2-methyl-5-diphosphomethylpyrimidine and 4-methyl-5-(2-phosphoethyl)-thiazole
Step 1 of 1: thiamine phosphate synthase (EC 2.5.1.3). Genes: thiE (A4G28_16360, A0A162D359)
  2-[(2R,5Z)-2-carboxy-4-methylthiazol-5(2H)-ylidene]ethyl phosphate + 4-amino-2-methyl-5-(diphosphooxymethyl)pyrimidine + 2 H(+) = thiamine phosphate + CO2 + diphosphate [RHEA:47844]
  2-(2-carboxy-4-methylthiazol-5-yl)ethyl phosphate + 4-amino-2-methyl-5-(diphosphooxymethyl)pyrimidine + 2 H(+) = thiamine phosphate + CO2 + diphosphate [RHEA:47848]
  4-methyl-5-(2-phosphooxyethyl)-thiazole + 4-amino-2-methyl-5-(diphosphooxymethyl)pyrimidine + H(+) = thiamine phosphate + diphosphate [RHEA:22328]

Sub-pathway: thiamine diphosphate from thiamine phosphate
Step 1 of 1: thiamine-phosphate kinase (EC 2.7.4.16). Genes: thiL (A4G28_21675, A0A163YQ18)
  thiamine phosphate + ATP = thiamine diphosphate + ADP [RHEA:15913]

Not placed at a step:
Member: glycine oxidase (EC 1.4.3.19). Genes: A4G28_16365 (A0A162E7C7)
  glycine + O2 + H2O = glyoxylate + H2O2 + NH4(+) [RHEA:11532]
Member: phosphomethylpyrimidine synthase (EC 4.1.99.17). Genes: thiC (A4G28_16435, A0A164DWR6)
  5-amino-1-(5-phospho-beta-D-ribosyl)imidazole + S-adenosyl-L-methionine = 4-amino-2-methyl-5-(phosphooxymethyl)pyrimidine + CO + 5'-deoxyadenosine + formate + L-methionine + 3 H(+) [RHEA:24840]
Member: thiazole synthase (EC 2.8.1.10). Genes: thiG (A4G28_16375, A0A164DWI3)
  [ThiS sulfur-carrier protein]-C-terminal-Gly-aminoethanethioate + 2-iminoacetate + 1-deoxy-D-xylulose 5-phosphate = [ThiS sulfur-carrier protein]-C-terminal Gly-Gly + 2-[(2R,5Z)-2-carboxy-4-methylthiazol-5(2H)-ylidene]ethyl phosphate + 2 H2O + H(+) [RHEA:26297]
